Betaine biosynthesis via choline pathway in Planoprotostelium fungivorum

Class: Amine and polyamine biosynthesis. Proteins placed by automatic annotation (unreviewed entries).

Sub-pathway: betaine aldehyde from choline (monooxygenase route)
Step 1 of 1: choline monooxygenase (EC 1.14.15.7). Genes: PROFUN_02278 (A0A2P6NYH3)
  choline + 2 reduced [2Fe-2S]-[ferredoxin] + O2 + 2 H(+) = betaine aldehyde hydrate + 2 oxidized [2Fe-2S]-[ferredoxin] + H2O [RHEA:17769]
